Chorismate biosynthesis in Culicoidibacter larvae

Class: Metabolic intermediate biosynthesis. Proteins placed by automatic annotation (unreviewed entries).

Sub-pathway: chorismate from D-erythrose 4-phosphate and phosphoenolpyruvate
Step 3 of 7: 3-dehydroquinate dehydratase (EC 4.2.1.10). Genes: aroQ (FEZ08_05730, A0A5R8QCF3)
  3-dehydroquinate = 3-dehydroshikimate + H2O [RHEA:21096]
Step 5 of 7: shikimate kinase (EC 2.7.1.71). Genes: aroK (FEZ08_02535, A0A5R8QFI0)
  shikimate + ATP = 3-phosphoshikimate + ADP + H(+) [RHEA:13121]
Step 6 of 7: 3-phosphoshikimate 1-carboxyvinyltransferase (EC 2.5.1.19). Genes: aroA (FEZ08_03000, A0A5R8QEZ1)
  3-phosphoshikimate + phosphoenolpyruvate = 5-O-(1-carboxyvinyl)-3-phosphoshikimate + phosphate [RHEA:21256]
Step 7 of 7: chorismate synthase (EC 4.2.3.5). Genes: aroC (FEZ08_03010, A0A5R8QGL5)
  5-O-(1-carboxyvinyl)-3-phosphoshikimate = chorismate + phosphate [RHEA:21020]
